S-adenosyl-L-methionine biosynthesis in Treponema pedis str. T A4

Class: Amino-acid biosynthesis. Proteins placed by automatic annotation (unreviewed entries).

Sub-pathway: S-adenosyl-L-methionine from L-methionine
Step 1 of 1: methionine adenosyltransferase (EC 2.5.1.6). Genes: metK (TPE_2729, S6A5A6)
  L-methionine + ATP + H2O = S-adenosyl-L-methionine + phosphate + diphosphate [RHEA:21080]
